Pathway: O-Antigen repeat unit biosynthesis - Marinithermus hydrothermalis
KEGG pathway mhd00542
Organism: Marinithermus hydrothermalis (Prokaryotes > Bacteria > Deinococcota > Marinithermus)
Genes are placed on KEGG's reference pathway by orthology. The organism may not use every step.
Class: Metabolism > Glycan biosynthesis and metabolism

Genes
  Marky_1581: glycosyl transferase family 4 [K02851; EC 2.7.8.33, 2.7.8.35]
